Organism: Oryza sativa japonica Nipponbare
Source: RiceCyc 3.0 (computationally predicted pathway/genome database)

Reaction steps:
1. L-threonine => 2-oxobutanoate + ammonia (EC 4.3.1.19)
   enzyme: tryptophan synthase, encoded by LOC_Os03g50510.1 (LOC_OS03G50510.1)
2. pyruvate + 2-oxobutanoate => 2-aceto-2-hydroxy-butyrate + CO2 (EC 2.2.1.6)
   enzyme: pyruvate decarboxylase, encoded by LOC_Os04g31960.1 (LOC_OS04G31960.1), LOC_Os04g32010.1 (LOC_OS04G32010.1), LOC_Os02g30630.1 (LOC_OS02G30630.1)
   enzyme: acetolactate synthase, encoded by LOC_Os02g39570.1 (LOC_OS02G39570.1), LOC_Os07g49250.1 (LOC_OS07G49250.1), LOC_Os06g51450.1 (LOC_OS06G51450.1), LOC_Os05g39320.1 (LOC_OS05G39320.1), LOC_Os05g39310.1 (LOC_OS05G39310.1), LOC_Os03g52690.1 (LOC_OS03G52690.1), LOC_Os03g21080.1 (LOC_OS03G21080.1), LOC_Os03g18220.1 (LOC_OS03G18220.1), LOC_Os02g34630.1 (LOC_OS02G34630.1), LOC_Os01g06660.1 (LOC_OS01G06660.1), LOC_Os11g14950.1 (LOC_OS11G14950.1)
3. 2-aceto-2-hydroxy-butyrate + NADPH => 2,3-dihydroxy-3-methylvalerate + NADP+ (EC 1.1.1.86)
   enzyme: ketol-acid reductoisomerase, encoded by LOC_Os01g46380.1 (LOC_OS01G46380.1), LOC_Os05g49800.1 (LOC_OS05G49800.1)
4. 2,3-dihydroxy-3-methylvalerate => 2-keto-3-methyl-valerate + H2O (EC 4.2.1.9)
   enzyme: phosphogluconate dehydratase, encoded by LOC_Os08g44530.1 (LOC_OS08G44530.1)
5. L-glutamate + 2-keto-3-methyl-valerate => L-isoleucine + α-ketoglutarate (EC 2.6.1.42)
   enzyme: branched-chain-amino-acid transaminase, encoded by LOC_Os10g40200.1 (LOC_OS10G40200.1), LOC_Os05g48450.1 (LOC_OS05G48450.1), LOC_Os04g47190.1 (LOC_OS04G47190.1), LOC_Os03g01600.1 (LOC_OS03G01600.1), LOC_Os03g24460.1 (LOC_OS03G24460.1), LOC_Os02g17330.1 (LOC_OS02G17330.1)
   enzyme: branched-chain-amino-acid aminotransferase, putative, expressed, encoded by LOC_Os03g12890.1 (LOC_OS03G12890.1)

Genes (25): LOC_Os03g50510.1, LOC_Os04g31960.1, LOC_Os04g32010.1, LOC_Os02g30630.1, LOC_Os02g39570.1, LOC_Os07g49250.1, LOC_Os06g51450.1, LOC_Os05g39320.1, LOC_Os05g39310.1, LOC_Os03g52690.1, LOC_Os03g21080.1, LOC_Os03g18220.1, LOC_Os02g34630.1, LOC_Os01g06660.1, LOC_Os11g14950.1, LOC_Os01g46380.1, LOC_Os05g49800.1, LOC_Os08g44530.1, LOC_Os10g40200.1, LOC_Os05g48450.1, LOC_Os04g47190.1, LOC_Os03g01600.1, LOC_Os03g12890.1, LOC_Os03g24460.1, LOC_Os02g17330.1

The pathway described above is: isoleucine biosynthesis from threonine

Identifier: ILEUSYN-PWY
Pathway class: Isoleucine Biosynthesis
Part of: superpathway of leucine, valine, and isoleucine biosynthesis
Linked pathways: L-threonine -> threonine biosynthesis from homoserine
Evidence: computational
